Purine nucleoside salvage in Mycobacterium uberis

Class: Purine metabolism. Proteins placed by automatic annotation (unreviewed entries).

Member: purine-nucleoside phosphorylase (EC 2.4.2.1). Genes: MUBE_10450 (A0A3E1HFR0)
  a purine 2'-deoxy-D-ribonucleoside + phosphate = a purine nucleobase + 2-deoxy-alpha-D-ribose 1-phosphate [RHEA:36431]
